# Nucleotide excision repair - Clostridium diolis
KEGG pathway cdy03420
Organism: Clostridium diolis (Prokaryotes > Bacteria > Clostridia > Clostridium)
Genes are placed on KEGG's reference pathway by orthology. The organism may not use every step.
Class: Genetic Information Processing > Replication and repair

Genes
  ligA (F3K33_01950): NAD-dependent DNA ligase LigA [K01972; EC 6.5.1.2]
  polA (F3K33_04380): DNA polymerase I [K02335; EC 2.7.7.7]
  pcrA (F3K33_01945): DNA helicase PcrA [K03657; EC 5.6.2.4]
  F3K33_07150: ATP-dependent helicase [K03657; EC 5.6.2.4]
  F3K33_15010: AAA family ATPase [K03657; EC 5.6.2.4]
  F3K33_15965: ATP-dependent helicase [K03657; EC 5.6.2.4]
  F3K33_24415: AAA family ATPase [K03657; EC 5.6.2.4]
  uvrA (F3K33_24950): excinuclease ABC subunit A [K03701]
  uvrB (F3K33_24955): excinuclease ABC subunit B [K03702]
  mfd (F3K33_00485): transcription-repair coupling factor [K03723; EC 5.6.2.4]
  F3K33_25050: ATP-dependent DNA helicase [K10844; EC 5.6.2.3]
